Pathway: Quorum sensing - Sulfurimonas lithotrophica
KEGG pathway sulg02024
Organism: Sulfurimonas lithotrophica (Prokaryotes > Bacteria > Campylobacterota > Sulfurimonas)
Genes are placed on KEGG's reference pathway by orthology. The organism may not use every step.
Class: Cellular Processes > Cellular community - prokaryotes

[Interactions and regulation (reference wiring, genes placed by orthology)]
luxS is linked to R-THMF (relation type not given).

[Genes]
luxS (FJR48_11200): S-ribosylhomocysteine lyase [K07173; EC 4.4.1.21]
FJR48_07015: anthranilate synthase component I family protein [K01657; EC 4.1.3.27]
FJR48_02385: aminodeoxychorismate/anthranilate synthase component II [K01658; EC 4.1.3.27]
FJR48_06975: 3-deoxy-7-phosphoheptulonate synthase class II [K01626; EC 2.5.1.54]
lsrK (FJR48_03670): autoinducer-2 kinase [K11216; EC 2.7.1.189]
FJR48_06250: long-chain fatty acid--CoA ligase [K01897; EC 6.2.1.3]
FJR48_01525: Crp/Fnr family transcriptional regulator [K10914]
ribA (FJR48_09310): GTP cyclohydrolase II [K01497; EC 3.5.4.25]
ribA (FJR48_09765): GTP cyclohydrolase II [K01497; EC 3.5.4.25]
ribD (FJR48_07230): bifunctional diaminohydroxyphosphoribosylaminopyrimidine deaminase/5-amino-6-(5-phosphoribosylamino)uracil reductase RibD [K11752; EC 3.5.4.26, 1.1.1.193]
FJR48_11230: peptide ABC transporter substrate-binding protein [K02035]
FJR48_09605: ABC transporter permease [K02033]
FJR48_02375: ABC transporter permease [K02034]
FJR48_10920: ATP-binding cassette domain-containing protein [K02031]
yidC (FJR48_02125): membrane protein insertase YidC [K03217]
secE (FJR48_10075): preprotein translocase subunit SecE [K03073]
secG (FJR48_00160): preprotein translocase subunit SecG [K03075]
secY (FJR48_01400): preprotein translocase subunit SecY [K03076]
yajC (FJR48_08575): preprotein translocase subunit YajC [K03210]
secA (FJR48_06035): preprotein translocase subunit SecA [K03070; EC 7.4.2.8]
ftsY (FJR48_07205): signal recognition particle-docking protein FtsY [K03110]
FJR48_03045: signal recognition particle protein [K03106; EC 3.6.5.4]
